Organism: Leiothrix lutea. Proteins placed by automatic annotation (unreviewed entries).

Sub-pathway: UDP-alpha-D-glucuronate from UDP-alpha-D-glucose
Step 1 of 1: UDP-glucose 6-dehydrogenase (EC 1.1.1.22). Genes: Ugdh (LEILUT_R08805, A0A7L1ZGP8)
  UDP-alpha-D-glucose + 2 NAD(+) + H2O = UDP-alpha-D-glucuronate + 2 NADH + 3 H(+) [RHEA:23596]

Pathway: UDP-alpha-D-glucuronate biosynthesis (nucleotide-sugar biosynthesis) in Leiothrix lutea.
